Organism: Psychrobacter pasteurii. Proteins placed by automatic annotation (unreviewed entries).

Sub-pathway: L-homoserine from L-aspartate
Step 1 of 3: aspartate kinase (EC 2.7.2.4). Genes: ask (A1019T_01963, A0A1R4EHL3)
  L-aspartate + ATP = 4-phospho-L-aspartate + ADP [RHEA:23776]
Step 2 of 3: aspartate-semialdehyde dehydrogenase (EC 1.2.1.11). Genes: asd (A1019T_00202, A0A1R4ECM1)
  L-aspartate 4-semialdehyde + phosphate + NADP(+) = 4-phospho-L-aspartate + NADPH + H(+) [RHEA:24284]
Step 3 of 3: homoserine dehydrogenase (EC 1.1.1.3). Genes: hom (A1019T_01301, A0A1R4EG04)
  L-homoserine + NAD(+) = L-aspartate 4-semialdehyde + NADH + H(+) [RHEA:15757]

Sub-pathway: O-succinyl-L-homoserine from L-homoserine
Step 1 of 1: homoserine O-succinyltransferase (EC 2.3.1.46). Genes: metX (A1019T_01179, A0A1R4EFE1)
  L-homoserine + succinyl-CoA = O-succinyl-L-homoserine + CoA [RHEA:22008]

Sub-pathway: L-homocysteine from O-succinyl-L-homoserine
Step 1 of 1. Genes: metZ (A1019T_00517, A0A1R4EDJ4)
  O-succinyl-L-homoserine + hydrogen sulfide = L-homocysteine + succinate [RHEA:27826]

Sub-pathway: L-methionine from L-homocysteine (MetH route)
Step 1 of 1: methionine synthase (EC 2.1.1.13). Genes: metH (A1019T_01572, A0A1R4EGG3)
  (6S)-5-methyl-5,6,7,8-tetrahydrofolate + L-homocysteine = (6S)-5,6,7,8-tetrahydrofolate + L-methionine [RHEA:11172]

Pathway: L-methionine biosynthesis via de novo pathway (amino-acid biosynthesis) in Psychrobacter pasteurii.
